Arginine biosynthesis - Thermosulfuriphilus ammonigenes
KEGG pathway tav00220
Organism: Thermosulfuriphilus ammonigenes (Prokaryotes > Bacteria > Thermodesulfobacteriota > Thermosulfuriphilus)
Genes are placed on KEGG's reference pathway by orthology. The organism may not use every step.
Class: Metabolism > Amino acid metabolism

[Ornithine biosynthesis, glutamate => ornithine (module M00028, complete in this genome)]
1. L-Glutamate => N-Acetyl-L-glutamate. Acetyl-CoA + L-Glutamate <=> CoA + N-Acetyl-L-glutamate (R00259, EC 2.3.1.1). Catalysed by amino-acid N-acetyltransferase: G4V39_06330; glutamate N-acetyltransferase / amino-acid N-acetyltransferase: argJ (G4V39_06315).
2. N-Acetyl-L-glutamate => N-Acetyl-L-glutamate 5-phosphate. ATP + N-Acetyl-L-glutamate <=> ADP + N-Acetyl-L-glutamate 5-phosphate (R02649, EC 2.7.2.8). Catalysed by acetylglutamate kinase: argB (G4V39_08655).
3. N-Acetyl-L-glutamate 5-phosphate => N-Acetyl-L-glutamate 5-semialdehyde. N-Acetyl-L-glutamate 5-semialdehyde + Orthophosphate + NADP+ <=> N-Acetyl-L-glutamate 5-phosphate + NADPH + H+ (R03443, EC 1.2.1.38). Catalysed by N-acetyl-gamma-glutamyl-phosphate reductase: G4V39_01865.
4. N-Acetyl-L-glutamate 5-semialdehyde => N-Acetylornithine. N-Acetylornithine + 2-Oxoglutarate <=> N-Acetyl-L-glutamate 5-semialdehyde + L-Glutamate (R02283, EC 2.6.1.11). Catalysed by acetylornithine/N-succinyldiaminopimelate aminotransferase: G4V39_04980.
5. N-Acetylornithine => L-Ornithine. N-Acetylornithine + H2O <=> Acetate + L-Ornithine (R00669, EC 3.5.1.16). Catalysed by acetylornithine deacetylase: G4V39_11130. Alternatively: N-Acetylornithine + L-Glutamate <=> L-Ornithine + N-Acetyl-L-glutamate (R02282, EC 2.3.1.35). Catalysed by glutamate N-acetyltransferase / amino-acid N-acetyltransferase: argJ.

[Arginine biosynthesis, ornithine => arginine (module M00844, complete in this genome)]
1. Carbamoyl phosphate + L-Ornithine => L-Citrulline. Carbamoyl phosphate + L-Ornithine <=> Orthophosphate + L-Citrulline (R01398, EC 2.1.3.3). Catalysed by ornithine carbamoyltransferase: argF (G4V39_06880).
2. L-Citrulline + L-Aspartate => N-(L-Arginino)succinate. ATP + L-Citrulline + L-Aspartate <=> AMP + Diphosphate + N-(L-Arginino)succinate (R01954, EC 6.3.4.5). Catalysed by argininosuccinate synthase: G4V39_06875.
3. N-(L-Arginino)succinate => L-Arginine + Fumarate. N-(L-Arginino)succinate <=> Fumarate + L-Arginine (R01086, EC 4.3.2.1). Catalysed by argininosuccinate lyase: argH (G4V39_05015).

[Ornithine-ammonia cycle (module M00978, partly present)]
1. Ammonia => L-Glutamine. ATP + L-Glutamate + Ammonia <=> ADP + Orthophosphate + L-Glutamine (R00253, EC 6.3.1.2). Catalysed by glutamine synthetase: glnA (G4V39_05530).
2. L-Glutamine => Carbamoyl phosphate. 2 ATP + L-Glutamine + HCO3- + H2O <=> 2 ADP + Orthophosphate + L-Glutamate + Carbamoyl phosphate (R00575, EC 6.3.5.5). Catalysed by carbamoyl-phosphate synthase large subunit: carB (G4V39_02875); carbamoyl-phosphate synthase small subunit: carA (G4V39_02870).
3. Carbamoyl phosphate => L-Citrulline. Reaction R01398 (argF), as in step 1 of module M00844.
4. L-Citrulline => N-(L-Arginino)succinate. Reaction R01954 (G4V39_06875), as in step 2 of module M00844.
5. N-(L-Arginino)succinate => L-Arginine. Reaction R01086 (argH), as in step 3 of module M00844.
6. L-Arginine => CO2 + Ammonia. Reaction R13308. No gene is listed for this step.

[Further reactions]
  N-Acetyl-L-citrulline => L-Citrulline. N-Acetyl-L-citrulline + H2O <=> Acetate + L-Citrulline (R09107, EC 3.5.1.16). Catalysed by acetylornithine deacetylase: G4V39_11130.
  L-Glutamine => Ammonia. L-Glutamine + H2O <=> L-Glutamate + Ammonia (R00256, EC 3.5.1.2, 6.3.5.5). Catalysed by carbamoyl-phosphate synthase large subunit: carB; carbamoyl-phosphate synthase small subunit: carA; phosphoribosylformylglycinamidine synthase subunit PurQ / glutaminase: G4V39_02545.
  2-Oxoglutarate => L-Glutamate. L-Alanine + 2-Oxoglutarate <=> Pyruvate + L-Glutamate (R00258, EC 2.6.1.2). Catalysed by alanine-synthesizing transaminase: G4V39_05940.
  2-Oxoglutarate => L-Glutamate. L-Aspartate + 2-Oxoglutarate <=> Oxaloacetate + L-Glutamate (R00355, EC 2.6.1.1). Catalysed by aspartate aminotransferase: G4V39_01855; aspartate aminotransferase: G4V39_09045.

[Modules complete in this genome]
  Ornithine biosynthesis, glutamate => ornithine (M00028)
  Arginine biosynthesis, ornithine => arginine (M00844)
